Ubiquinone biosynthesis in Elizabethkingia anophelis NUHP1

Genome GCF_000495935.2 (Bacteroidota); 5 of 9 orthologous groups present.

- UbiA, 4-hydroxybenzoate polyprenyltransferase (COG0382; EC 2.5.1.39): BD94_RS07190 (WP_009085031.1, 294 aa), BD94_RS09975 (WP_009084588.1, 298 aa)
- UbiH, 2-polyprenyl-6-methoxyphenol hydroxylase (COG0654; EC 1.14.13.240): BD94_RS05500 (WP_080667742.1, 387 aa), BD94_RS15065 (WP_024566169.1, 376 aa)
- AarF, Probable protein kinase of UbiI (COG0661): BD94_RS09815 (WP_024564374.1, 549 aa)
- UbiG, 2-polyprenyl-6-hydroxyphenol methylase (COG2227; EC 2.1.1.222): BD94_RS06690 (WP_024565057.1, 267 aa)
- COQ4, Ubiquinone biosynthesis protein COQ4 (COG5031; EC 4.1.1.130): BD94_RS10080 (WP_009084633.1, 204 aa), BD94_RS16900 (WP_024565344.1, 161 aa)
Not found in this genome: UbiC (COG3161), UbiD (COG0043), UbiX (COG0163), COQ7 (COG2941)
